Organism: Medicago truncatula
Source: PlantRegMap
Method: promoter motif matches that lie in conserved elements or pass the FunTFBS conservation filter

Targets with a functional binding site (FunTFBS) (244):
Medtr5g034440 Medtr4g119630 Medtr1g051285 Medtr7g085850 Medtr4g067290 Medtr5g066490 Medtr2g013080 Medtr7g077380 Medtr1g010170 Medtr5g016370 Medtr6g011360 Medtr6g015350 Medtr7g080270 Medtr1g041800 Medtr3g088795 Medtr3g086910 Medtr7g109920 Medtr3g116770 Medtr4g129620 Medtr8g461030 Medtr4g114080 Medtr3g094740 Medtr4g066100 Medtr1g014710 Medtr1g014110
Medtr4g112580 Medtr4g012875 Medtr1g034340 Medtr8g104655 Medtr8g021330 Medtr3g463900 Medtr1g083960 Medtr8g468330 Medtr3g096555 Medtr7g006470 Medtr3g109870 Medtr2g020950 Medtr0009s0240 Medtr4g070810 Medtr2g049780 Medtr4g019990 Medtr1g041155 Medtr5g077245 Medtr4g113600 Medtr8g024260 Medtr7g007010 Medtr7g095960 Medtr2g073370 Medtr5g009370 Medtr4g007300
Medtr7g092820 Medtr8g028150 Medtr5g041420 Medtr2g030380 Medtr4g054960 Medtr3g118520 Medtr4g075290 Medtr1g041585 Medtr6g060570 Medtr1g087330 Medtr3g104700 Medtr1g009860 Medtr1g030480 Medtr1g101283 Medtr3g064940 Medtr4g108590 Medtr7g071110 Medtr3g115210 Medtr5g080680 Medtr4g080350 Medtr4g130400 Medtr1g019760 Medtr3g023780 Medtr6g007737 Medtr4g053530
Medtr0021s0270 Medtr5g071040 Medtr4g133928 Medtr2g014050 Medtr1g041810 Medtr1g049370 Medtr4g102790 Medtr4g071210 Medtr3g025970 Medtr4g112570 Medtr1g073640 Medtr4g063040 Medtr1g104720 Medtr3g106700 Medtr8g078870 Medtr4g095330 Medtr1g090780 Medtr0018s0260 Medtr4g085550 Medtr2g014340 Medtr6g083900 Medtr3g072350 Medtr8g028410 Medtr2g096940 Medtr1g096580
Medtr4g088500 Medtr8g046260 Medtr1g101130 Medtr2g034550 Medtr7g053200 Medtr5g054100 Medtr5g041400 Medtr3g108700 Medtr3g077950 Medtr4g125600 Medtr4g108880 Medtr8g075190 Medtr4g104360 Medtr1g100090 Medtr4g007540 Medtr2g093060 Medtr4g100630 Medtr6g092930 Medtr4g080083 Medtr1g072600 Medtr2g101820 Medtr1g103450 Medtr5g018670 Medtr7g010950 Medtr1g492910
Medtr7g063440 Medtr1g062160 Medtr4g037055 Medtr8g019650 Medtr3g028590 Medtr4g078410 Medtr1g009980 Medtr7g018170 Medtr1g046730 Medtr4g078710 Medtr5g025570 Medtr4g134780 Medtr5g022310 Medtr8g085370 Medtr1g102830 Medtr4g092880 Medtr4g127970 Medtr7g108730 Medtr1g072610 Medtr4g085990 Medtr4g008540 Medtr2g011690 Medtr1g077090 Medtr1g017170 Medtr4g072990
Medtr5g072020 Medtr4g011020 Medtr7g103030 Medtr4g064750 Medtr1g031660 Medtr5g059200 Medtr2g008750 Medtr2g013370 Medtr4g129020 Medtr1g109550 Medtr2g023980 Medtr3g098430 Medtr4g033230 Medtr7g059010 Medtr3g065570 Medtr5g095740 Medtr2g064650 Medtr8g077860 Medtr7g096990 Medtr6g024090 Medtr3g092670 Medtr3g100230 Medtr1g068930 Medtr4g016730 Medtr3g074620
Medtr2g040160 Medtr4g009960 Medtr3g113920 Medtr2g007990 Medtr8g014740 Medtr1g087520 Medtr5g083340 Medtr7g109280 Medtr6g477770 Medtr4g119860 Medtr1g019360 Medtr1g064280 Medtr7g070220 Medtr3g047380 Medtr5g004770 Medtr4g086860 Medtr6g090380 Medtr5g080800 Medtr6g045260 Medtr8g104410 Medtr3g093970 Medtr4g063705 Medtr1g016310 Medtr7g086350 Medtr3g102310
Medtr3g099010 Medtr2g450740 Medtr3g435480 Medtr1g102900 Medtr3g108910 Medtr7g069480 Medtr8g063500 Medtr7g102790 Medtr4g006290 Medtr1g081760 Medtr3g112190 Medtr3g077350 Medtr3g092780 Medtr1g117010 Medtr4g075640 Medtr7g017400 Medtr5g055680 Medtr4g105020 Medtr4g089080 Medtr1g101680 Medtr5g007030 Medtr4g020460 Medtr2g035740 Medtr2g020240 Medtr3g069030
Medtr7g061018 Medtr7g112330 Medtr3g077580 Medtr4g114120 Medtr6g013530 Medtr7g017360 Medtr6g033315 Medtr2g088720 Medtr6g017260 Medtr3g075030 Medtr2g022120 Medtr5g025800 Medtr1g061730 Medtr5g056650 Medtr6g042530 Medtr2g096100 Medtr1g062200 Medtr4g067300 Medtr4g011180

Targets with a motif in a conserved element (307):
Medtr2g026550, Medtr8g059760, Medtr1g083400, Medtr1g098700, Medtr3g075230, Medtr6g018300, Medtr4g081130, Medtr5g024180, Medtr6g084120, Medtr3g105200, Medtr3g085370, Medtr1g100623, Medtr8g075350, Medtr5g096680, Medtr3g051190, Medtr5g078200, Medtr7g093050, Medtr3g110405, Medtr4g103960, Medtr5g029230, Medtr4g063280, Medtr4g114785, Medtr3g109922, Medtr7g099610, Medtr3g104550,
Medtr3g116760, Medtr5g020080, Medtr5g008850, Medtr3g024170, Medtr7g013730, Medtr0147s0080, Medtr0082s0150, Medtr3g024190, Medtr8g013720, Medtr5g018250, Medtr7g096590, Medtr3g090940, Medtr3g103300, Medtr1g113980, Medtr4g086190, Medtr7g035300, Medtr4g063275, Medtr2g042720, Medtr5g038795, Medtr7g076740, Medtr4g107010, Medtr3g085155, Medtr3g110395, Medtr0512s0010, Medtr4g063200,
Medtr1g057650, Medtr7g114220, Medtr4g074080, Medtr3g073320, Medtr7g018280, Medtr4g128930, Medtr8g080180, Medtr8g027100, Medtr7g011160, Medtr4g107290, Medtr6g017180, Medtr5g015480, Medtr4g088150, Medtr8g096700, Medtr4g021730, Medtr1g109350, Medtr4g118845, Medtr6g477860, Medtr2g063460, Medtr4g068200, Medtr3g081170, Medtr1g080472, Medtr1g104710, Medtr8g069760, Medtr3g074130,
Medtr4g124080, Medtr2g006290, Medtr3g093020, Medtr7g069980, Medtr1g094045, Medtr7g116540, Medtr3g014000, Medtr4g082900, Medtr3g064980, Medtr4g014670, Medtr0311s0010, Medtr6g088500, Medtr1g069920, Medtr5g085380, Medtr6g017185, Medtr4g088485, Medtr2g089140, Medtr4g091550, Medtr0153s0020, Medtr1g097200, Medtr3g117330, Medtr8g089420, Medtr1g110220, Medtr7g116360, Medtr1g076190,
Medtr3g098520, Medtr1g025290, Medtr1g108710, Medtr2g038410, Medtr8g030920, Medtr2g006520, Medtr8g088720, Medtr3g086940, Medtr8g018230, Medtr6g024145, Medtr8g076620, Medtr3g106710, Medtr0009s0120, Medtr1g014270, Medtr1g090350, Medtr7g116150, Medtr7g058930, Medtr8g063200, Medtr5g081880, Medtr3g103090, Medtr1g012620, Medtr8g062240, Medtr5g004940, Medtr7g446190, Medtr2g071740,
Medtr8g106840, Medtr5g007040, Medtr7g059255, Medtr8g088240, Medtr4g026430, Medtr5g015090, Medtr5g027200, Medtr4g061827, Medtr0002s0360, Medtr8g027430, Medtr1g077000, Medtr8g032570, Medtr1g037460, Medtr3g114530, Medtr5g085200, Medtr4g114770, Medtr2g071760, Medtr4g068370, Medtr1g071260, Medtr1g072790, Medtr8g019480, Medtr3g491890, Medtr4g061270, Medtr4g029540, Medtr4g063570,
Medtr2g090200, Medtr1g115240, Medtr5g096920, Medtr4g094715, Medtr3g117270, Medtr4g094690, Medtr7g082740, Medtr5g041910, Medtr7g075860, Medtr5g076960, Medtr3g449930, Medtr4g073040, Medtr4g094218, Medtr7g099200, Medtr1g085610, Medtr3g466770, Medtr1g097190, Medtr5g097480, Medtr8g092170, Medtr1g090817, Medtr4g116190, Medtr4g036620, Medtr2g096360, Medtr4g064005, Medtr2g026670,
Medtr8g102550, Medtr4g026440, Medtr1g102360, Medtr8g072330, Medtr7g039320, Medtr1g096530, Medtr7g023750, Medtr7g069750, Medtr7g067490, Medtr8g088420, Medtr7g111350, Medtr6g004770, Medtr1g070970, Medtr1g007860, Medtr3g069570, Medtr4g064983, Medtr4g064020, Medtr7g093910, Medtr5g078290, Medtr2g025520, Medtr7g100335, Medtr1g112300, Medtr0082s0100, Medtr6g045273, Medtr7g062990,
Medtr0002s0800, Medtr5g084930, Medtr2g010460, Medtr4g108370, Medtr2g049420, Medtr2g104750, Medtr8g018290, Medtr8g099945, Medtr5g016100, Medtr7g088070, Medtr1g067320, Medtr3g104810, Medtr7g114660, Medtr3g095560, Medtr4g132950, Medtr8g102830, Medtr2g010450, Medtr5g096570, Medtr3g466460, Medtr2g101990, Medtr0021s0190, Medtr4g007130, Medtr5g011580, Medtr3g090955, Medtr6g009130,
Medtr7g106820, Medtr8g093620, Medtr5g021730, Medtr3g498725, Medtr5g080060, Medtr2g021300, Medtr5g091450, Medtr1g051175, Medtr1g076500, Medtr2g034810, Medtr4g068190, Medtr8g073345, Medtr8g099795, Medtr6g016545, Medtr1g010140, Medtr1g060620, Medtr4g134210, Medtr2g080010, Medtr4g048040, Medtr8g104820, Medtr1g115950, Medtr4g089135, Medtr8g088250, Medtr2g019630, Medtr3g037730,
Medtr0021s0200, Medtr7g055873, Medtr7g101070, Medtr8g018360, Medtr5g046110, Medtr2g087820, Medtr4g061847, Medtr4g132430, Medtr7g112490, Medtr5g081950, Medtr4g132940, Medtr1g082760, Medtr4g061920, Medtr3g052060, Medtr4g098650, Medtr3g095840, Medtr0082s0090, Medtr5g064117, Medtr4g056600, Medtr0103s0010, Medtr4g134220, Medtr6g013750, Medtr0182s0050, Medtr8g024340, Medtr5g094650,
Medtr5g098280, Medtr7g094250, Medtr4g101450, Medtr3g461490, Medtr4g094222, Medtr4g077590, Medtr1g096200, Medtr4g125000, Medtr7g103280, Medtr8g037205, Medtr1g102580, Medtr0398s0030, Medtr3g104390, Medtr2g070460, Medtr1g086350, Medtr1g112940, Medtr4g129270, Medtr1g028300, Medtr7g086370, Medtr4g063240, Medtr8g059770, Medtr8g028480, Medtr5g089490, Medtr7g108735, Medtr2g090060,
Medtr3g093050, Medtr7g075220, Medtr2g096330, Medtr2g023890, Medtr1g094780, Medtr2g096640, Medtr4g071180

Regulon: Medtr7g116890 targets
